Hexose metabolism in Phreatobacter aquaticus

Class: Carbohydrate metabolism. Proteins placed by automatic annotation (unreviewed entries).

Member: aldose 1-epimerase (EC 5.1.3.3). Genes: E8L99_19560 (A0A4D7QPF0)
  alpha-D-glucose = beta-D-glucose [RHEA:10264]
